Complex: Predicted complex CNPPD1-IP6K3-TBX3-UBL4A
Organism: Homo sapiens
Complex Portal accession: CPX-15868

Components:
TBX3 (T-box transcription factor TBX3, UniProt O15119)
UBL4A (Ubiquitin-like protein 4A, UniProt P11441)
IP6K3 (Inositol hexakisphosphate kinase 3, UniProt Q96PC2)
CNPPD1 (Protein CNPPD1, UniProt Q9BV87)

hu.MAP: huMAP3_13471.1
Evidence: machine learning method evidence used in automatic assertion (ECO:0008004)